S-adenosyl-L-methionine biosynthesis in Paenibacillus oryzae

Class: Amino-acid biosynthesis. Proteins placed by automatic annotation (unreviewed entries).

Sub-pathway: S-adenosyl-L-methionine from L-methionine
Step 1 of 1: methionine adenosyltransferase (EC 2.5.1.6). Genes: metK (A7K91_06355, A0A1A5YDA2)
  L-methionine + ATP + H2O = S-adenosyl-L-methionine + phosphate + diphosphate [RHEA:21080]
